MapMan bin: Chromatin organisation > post-translational histone modification > histone acetylation > HD1-type histone deacetylase family > class-I histone deacetylase activities > HHP1-HDA6 histone deacetylation complex > component SANT
Species: Arabidopsis thaliana
Database: MapMan bin assignment (MapMan store resource 532)
Identifier: 12.3.2.3.1.3.5
Parent bin: Chromatin organisation > post-translational histone modification > histone acetylation > HD1-type histone deacetylase family > class-I histone deacetylase activities > HHP1-HDA6 histone deacetylation complex

Genes assigned to this bin (4):
- AT1G09040 (arginine-glutamic acid dipeptide repeat protein)
- AT1G09050 (arginine-glutamic acid dipeptide repeat protein)
- AT1G55050 (uncharacterized protein)
- AT2G47820 (arginine-glutamic acid dipeptide repeat protein)
